One subsystem of EMBL GEMs Meiothermus timidus DSM 17022, a genome-scale metabolic model of Meiothermus timidus DSM 17022: 3 reactions and 2 genes.
The model file names no subsystems; reactions are grouped by the subsystem or pathway that their identifiers have in BiGG, VMH, KEGG or MetaCyc, so a group may be only a fragment of its pathway.

- 2 Undecaprenyl-diphospho-N-acetylmuramoyl-(N-acetylglucosamine)-L-ala-D-glu-meso-2,6-diaminopimeloyl-D-ala-D-ala [cytosol] -> 2 H+ [cytosol] + 2 Undecaprenyl diphosphate [cytosol] + Two linked disacharide pentapeptide murein units (uncrosslinked, middle of chain) [periplasm]. Murein polymerizing transglycosylase, encoded by WP_018465781.1.
- Two linked disacharide pentapeptide murein units (uncrosslinked, middle of chain) -> D-Alanyl-D-alanine + Two disacharide linked murein units, pentapeptide corsslinked tripeptide (A2pm->A2pm) (middle of chain) in the periplasm. Murein crosslinking transpeptidase 1B:(A2pm->A2pm) (periplasm), encoded by WP_018466744.1.
- H2O + Two disacharide linked murein units, pentapeptide corsslinked tripeptide (A2pm->A2pm) (middle of chain) -> D-Alanyl-D-alanine + Two disacharide linked murein units, tripeptide crosslinked tripeptide (A2pm->A2pm) (middle of chain) in the periplasm. Murein L,D-carboxypeptidase (murein5px3p) (periplasm) (EC 3.4.17.13), no gene assigned.

Subsystem: Murein Biosynthesis